Complex: Predicted complex ACY3-DAGLA-KCNQ5-LY6D and others
Organism: Homo sapiens
Complex Portal accession: CPX-16497

Components:
1. LY6D (Lymphocyte antigen 6D, UniProt Q14210)
2. MCOLN2 (Mucolipin-2, UniProt Q8IZK6)
3. MCOLN3 (Mucolipin-3, UniProt Q8TDD5)
4. ACY3 (N-acyl-aromatic-L-amino acid amidohydrolase (carboxylate-forming), UniProt Q96HD9)
5. MCOLN1 (Mucolipin-1, UniProt Q9GZU1)
6. OSGEPL1 (tRNA N6-adenosine threonylcarbamoyltransferase, mitochondrial, UniProt Q9H4B0)
7. KCNQ5 (Potassium voltage-gated channel subfamily KQT member 5, UniProt Q9NR82)
8. DAGLA (Diacylglycerol lipase-alpha, UniProt Q9Y4D2)

hu.MAP: huMAP3_11767.1
Evidence: machine learning method evidence used in automatic assertion (ECO:0008004)